Pantothenate/CoA biosynthesis in Cloacibacillus porcorum CL-84 T

Genome GCF_001701045.1 (Synergistota); 5 of 13 orthologous groups present.

- PanE, Ketopantoate reductase (COG1893; EC 1.1.1.169): BED41_RS01810 (WP_084002538.1, 421 aa), BED41_RS07665 (WP_066744578.1, 305 aa), BED41_RS12335 (WP_066746778.1, 312 aa)
- GadA, Aspartate 1-decarboxylase (COG0076; EC 4.1.1.11): BED41_RS13890 (WP_066747595.1, 463 aa)
- CoaBC, Phosphopantothenoylcysteine synthetase (COG0452; EC 4.1.1.36;EC 6.3.2.5): BED41_RS10675 (WP_066745875.1, 403 aa)
- CoaD, Phosphopantetheine adenylyltransferase (COG0669; EC 2.7.7.3): BED41_RS06135 (WP_066744103.1, 162 aa)
- CoaE, Dephospho-CoA kinase (COG0237; EC 2.7.1.24): BED41_RS10880 (WP_066745980.1, 192 aa)
Not found in this genome: PanB (COG0413), PanD (COG0853), PanC (COG0414), aPPS (COG1701), CoaA (COG1072), PanK (COG5146), PoK (COG1829), CAB4 (COG1019)
